# Hippo signaling pathway - fly - Phlebotomus papatasi
KEGG pathway ppap04391
Organism: Phlebotomus papatasi (Eukaryotes > Animals > Insects > Diptera)
Derived from the reference map by orthology, which does not show that the pathway is active here.
Only part of this genome's gene assignments is listed here.
Class: Environmental Information Processing > Signal transduction

Interactions and regulation (reference wiring, genes placed by orthology):
fj inhibits ds.
ds binds ft.
ft indirectly inhibits dachs.
ft activates ex.
dachs inhibits wts.
ex binds Mer.
ex activates hpo.
Mer binds kibra.
Mer activates sav.
kibra activates sav.
hpo activates wts and mats by phosphorylation.
ed binds ed.
ed binds 129803970 [ACTB_G1].
129803970 [ACTB_G1] indirectly inhibits wts.
dco activates ft by phosphorylation.
lft activates ft.
l(2)gl inhibits aPKC/129809323 [PRKCI].
aPKC/129809323 [PRKCI] indirectly activates Rassf.
Rassf inhibits hpo.
129804631 [EGR] activates wgn.
wgn indirectly activates bsk.
bsk indirectly inhibits wts.
app indirectly activates dachs.
fj activates ft.
p53 activates hpo.
scalloped induces expression of dia, 129807948 [CCNE], Myc, ex, kibra, fj, crb, dally, wg, vn and 129798430 [KRN].
crb binds crb.
crb activates ex.
jub inhibits sav and wts.
hth induces expression of Myc.

Genes:
dally (129804614): dally [K02306]
wg (129806616): wingless-type MMTV integration site family, member 1 [K03209]
Pp2A-29B (129806269): serine/threonine-protein phosphatase 2A regulatory subunit A [K03456]
baz (129805485): partitioning defective protein 3 [K04237]
tws (129799563): serine/threonine-protein phosphatase 2A regulatory subunit B [K04354]
Myc (129807449): Myc proto-oncogene protein [K04377]
mts (129806586): serine/threonine-protein phosphatase 2A catalytic subunit [K04382; EC 3.1.3.16]
hpo (129801765): serine\/threonine-protein kinase 3 [K04412]
bsk (129806315): stress-activated protein kinase JNK isoform X1 [K04440; EC 2.7.11.24]
129803970: actin, muscle [K05692]
aPKC (129801945): atypical protein kinase C isoform X1 [K06069; EC 2.7.11.13]
129809323: atypical protein kinase C-like isoform X1 [K06069; EC 2.7.11.13]
sdt (129800363): MAGUK p55 subfamily member 5 [K06091]
par-6 (129803710): partitioning defective protein 6 [K06093]
l(2)gl (129799686): lethal(2) giant larvae protein [K06094]
129807948: G1/S-specific cyclin-E1 [K06626]
14-3-3epsilon (129801794): 14-3-3 protein epsilon [K06630]
mats (129808717): MOB kinase activator 1 [K06685]
wts (129798496): serine\/threonine-protein kinase Warts [K08791; EC 2.7.11.1]
dco (129797998): discs overgrown protein kinase [K08960; EC 2.7.11.1]
scalloped (129808175): transcriptional enhancer factor [K09448]
Rassf (129798709): Ras association domain-containing protein 2/4 [K09851]
p53 (129798760): tumor protein p63 [K10149]
dlg1 (129808208): disks large protein 1 [K12076]
129799384: protein scribble [K16175]
14-3-3zeta (129804361): 14-3-3 protein beta/theta/zeta [K16197]
ds (129806726): protocadherin-16/23 [K16507]
ft (129807668): protocadherin Fat 4 [K16669]
hth (129799711): homeobox protein homothorax [K16672]
lft (129807919): LIX1-like protein [K16673]
fj (129801285): four-jointed box protein 1 [K16674]
app (129804456): palmitoyltransferase ZDHHC14/18 [K16675; EC 2.3.1.225]
129803888: lipoma-prefererred partner [K16676]
dachs (129806153): dachs [K16677]
129804631: eiger [K16678]
wgn (129807891): wengen [K16679]
ed (129806845): echinoid [K16680]
crb (129798315): protein crumbs [K16681]
jub (129805681): LIM domain-containing protein [K16682]
ex (129806677): protein expanded [K16683]
Mer (129798365): merlin [K16684]
kibra (129800051): protein KIBRA [K16685]
sav (129799906): scaffold protein salvador [K16686]
dia (129808233): diaphanous [K16688]
vn (129804825): protein vein [K16690]
129798430: keren [K16691]
Dlg5 (129806570): discs large protein 5 [K24050]
